Lipid metabolism > fatty acid biosynthesis > mitochondrial fatty acid synthase (mtFAS) system > ketoacyl-ACP synthase (mtKAS)
Lactuca sativa, MapMan bin assignment (PLAZA 5.0)

Identifier: 5.1.5.5
Parent bin: Lipid metabolism > fatty acid biosynthesis > mitochondrial fatty acid synthase (mtFAS) system

Genes assigned to this bin (1):
- Lsat_1_v5_gn_7_94701
